Folate biosynthesis in Plantibacter flavus 251
Subsystem of EMBL GEMs Plantibacter flavus 251, a genome-scale metabolic model of Plantibacter flavus 251. It holds 3 reactions and 2 genes.
The model file names no subsystems; reactions are grouped by the subsystem or pathway that their identifiers have in BiGG, VMH, KEGG or MetaCyc, so a group may be only a fragment of its pathway.

1. Dihydroneopterin aldolase (DHNPA_1)
   Dihydroneopterin -> Glycolaldehyde + 2 Amino 4 hydroxy 6 hydroxymethyl 7 8 dihydropteridine  (cytosol)

2. Dihydropteroate synthase (DHPS)
   4-Aminobenzoate + 2 Amino 4 hydroxy 6 hydroxymethyl 7 8 dihydropteridine -> Dihydropteroate + H2O  (cytosol)
   Genes: WP_079001999.1

3. PABB, EC 2.6.1.85
   Chorismate + Ammonium -> 4-amino-4-deoxychorismate + H2O  (cytosol)
   Genes: WP_079002341.1